Isopentenyl diphosphate biosynthesis via DXP pathway in Alkaliphilus serpentinus

Class: Isoprenoid biosynthesis. Proteins placed by automatic annotation (unreviewed entries).

Sub-pathway: isopentenyl diphosphate from 1-deoxy-D-xylulose 5-phosphate
Step 1 of 6: 1-deoxy-D-xylulose-5-phosphate reductoisomerase (EC 1.1.1.267). Genes: dxr (F8153_03985, A0A833HPW9)
  2-C-methyl-D-erythritol 4-phosphate + NADP(+) = 1-deoxy-D-xylulose 5-phosphate + NADPH + H(+) [RHEA:13717]
Step 2 of 6: 2-C-methyl-D-erythritol 4-phosphate cytidylyltransferase (EC 2.7.7.60). Genes: ispD (F8153_02530, A0A833MB59)
  2-C-methyl-D-erythritol 4-phosphate + CTP + H(+) = 4-CDP-2-C-methyl-D-erythritol + diphosphate [RHEA:13429]
Step 3 of 6: 4-(cytidine 5'-diphospho)-2-C-methyl-D-erythritol kinase (EC 2.7.1.148). Genes: ispE (F8153_02290, A0A833HQZ8)
  4-CDP-2-C-methyl-D-erythritol + ATP = 4-CDP-2-C-methyl-D-erythritol 2-phosphate + ADP + H(+) [RHEA:18437]
Step 4 of 6: 2-C-methyl-D-erythritol 2,4-cyclodiphosphate synthase (EC 4.6.1.12). Genes: ispF (F8153_02525, A0A833MF07)
  4-CDP-2-C-methyl-D-erythritol 2-phosphate = 2-C-methyl-D-erythritol 2,4-cyclic diphosphate + CMP [RHEA:23864]
Step 5 of 6: (E)-4-hydroxy-3-methylbut-2-enyl-diphosphate synthase (flavodoxin) (EC 1.17.7.3). Genes: ispG (F8153_03975, A0A833HPT9)
  (2E)-4-hydroxy-3-methylbut-2-enyl diphosphate + oxidized [flavodoxin] + H2O + 2 H(+) = 2-C-methyl-D-erythritol 2,4-cyclic diphosphate + reduced [flavodoxin] [RHEA:43604]
Step 6 of 6: 4-hydroxy-3-methylbut-2-enyl diphosphate reductase (EC 1.17.7.4). Genes: ispH (F8153_15440, A0A833HL54)
  isopentenyl diphosphate + 2 oxidized [2Fe-2S]-[ferredoxin] + H2O = (2E)-4-hydroxy-3-methylbut-2-enyl diphosphate + 2 reduced [2Fe-2S]-[ferredoxin] + 2 H(+) [RHEA:24488]
  dimethylallyl diphosphate + 2 oxidized [2Fe-2S]-[ferredoxin] + H2O = (2E)-4-hydroxy-3-methylbut-2-enyl diphosphate + 2 reduced [2Fe-2S]-[ferredoxin] + 2 H(+) [RHEA:24825]
